MapMan bin: RNA processing > organelle machinery > pre-mRNA splicing > plastidial RNA splicing > group-II intron splicing > splicing factor (CRS1)
Species: Oryza alta
Database: MapMan bin assignment (PLAZA 5.0)
Identifier: 16.11.4.1.1.8
Parent bin: RNA processing > organelle machinery > pre-mRNA splicing > plastidial RNA splicing > group-II intron splicing

Genes assigned to this bin (2):
- GWHGAZTO048196
- GWHGAZTO094753
